A KEGG organism pathway
Organism: Serratia surfactantfaciens (Prokaryotes > Bacteria > Enterobacteria > Serratia)
Genes are placed on KEGG's reference pathway by orthology. The organism may not use every step.
Only part of this genome's gene assignments is listed here.

Reactions:
* Urea => CO2. Urea + H2O <=> CO2 + 2 Ammonia (R00131, EC 3.5.1.5). Catalysed by urease subunit alpha: ATE40_001070; urease subunit beta: ATE40_001065; urease subunit gamma: ATE40_001060.
* Urea => Urea-1-carboxylate. ATP + Urea + HCO3- <=> ADP + Orthophosphate + Urea-1-carboxylate (R00774, EC 6.3.4.6). Catalysed by urea/guanidine carboxylase: ATE40_003780.
* Urea-1-carboxylate => CO2. Urea-1-carboxylate + H2O <=> 2 CO2 + 2 Ammonia (R00005, EC 3.5.1.54). Catalysed by allophanate hydrolase: ATE40_003775.
* Urea => HCO3-. Urea + 2 H2O <=> HCO3- + 2 Ammonia (R13420, EC 3.5.1.5). Catalysed by urease subunit alpha: ATE40_001070; urease subunit beta: ATE40_001065; urease subunit gamma: ATE40_001060.
* ATP + Guanidine + HCO3- <=> ADP + Orthophosphate + Carboxyguanidine (R13626, EC 6.3.4.26). Catalysed by urea/guanidine carboxylase: ATE40_003780.

Name of this pathway: Atrazine degradation - Serratia surfactantfaciens
KEGG pathway ssur00791
Class: Metabolism > Xenobiotics biodegradation and metabolism
